EMBL GEMs Herbiconiux ginsengi CGMCC 4 3491: Nitrogen metabolism
Organism: Herbiconiux ginsengi CGMCC 4 3491
9 reactions and 7 genes.
The model file names no subsystems; reactions are grouped by the subsystem or pathway that their identifiers have in BiGG, VMH, KEGG or MetaCyc, so a group may be only a fragment of its pathway.

1. Agmatine deaminase (AGMDA), EC 3.5.3.12
   Agmatine + H2O => H+ + Ammonium + N-Carbamoylputrescine  (cytosol)

2. N-carbamoylputrescine amidohydrolase (CBPAH)
   2 H+ + 2 H2O + N-Carbamoylputrescine => Bicarbonate + Ammonium + Putrescine  (cytosol)
   Genes: WP_092555862.1

3. Allantoinase (ALLTN), EC 3.5.2.5
   Allantoin + H2O => Allantoate + H+  (cytosol)
   Genes: WP_092555894.1

4. GLYCL 2 (GLYCL_2), EC 2.1.2.10
   CO2 + 5,10-Methylenetetrahydrofolate + NADH + Ammonium => Glycine + NAD+ + 5,6,7,8-Tetrahydrofolate  (cytosol)
   Genes: WP_092558044.1

5. Carboxylic acid dissociation (H2CO3D)
   CO2 + H2O <=> Carbonic acid  (cytosol)
   Genes: WP_092558384.1

6. Nitric oxide dioxygenase (NODOx), EC 1.14.12.17
   NADH + 2 Nitric oxide + 2 O2 => H+ + NAD+ + 2 Nitrate  (cytosol)
   Genes: WP_092553099.1 or WP_092554897.1

7. Nitric oxide dioxygenase (NODOy), EC 1.14.12.17
   NADPH + 2 Nitric oxide + 2 O2 => H+ + NADP+ + 2 Nitrate  (cytosol)
   Genes: WP_092553099.1 or WP_092554897.1

8. Nitrite Reductase (Ubiquinole-8, periplasm) (NTRIR3pp)
   3 Ubiquinol-8 [cytosol] + 2 H+ [periplasm] + Nitrite [periplasm] => 3 Ubiquinone-8 [cytosol] + 2 H2O [periplasm] + Ammonium [periplasm]

9. Ureidoglycolate hydrolase (UGLYCH), EC 3.5.3.19
   2 H+ + H2O + (-)-Ureidoglycolate => CO2 + Glyoxylate + 2 Ammonium  (cytosol)
   Genes: WP_092555886.1